lipid IVA biosynthesis

Organism: Dianthus caryophyllus
Source: CarnationCyc enzyme list, placed on PMN pathways by enzyme name (computationally predicted pathway/genome database)

Identifier: NAGLIPASYN-PWY
Synonyms: lipid-A-precursor biosynthesis (E. coli)
Pathway class: Lipid IVA Biosynthesis
Linked pathways: UDP-N-acetyl-α-D-glucosamine -> UDP-N-acetyl-D-glucosamine biosynthesis I; lipid IVA (E. coli) -> Kdo transfer to lipid IVA I; a (3R)-3-hydroxytetradecanoyl-[acp] -> palmitate biosynthesis II (bacteria and plants)
Evidence in the reference record: experimental

Summary (from the reference record of this pathway):
Lipid A is a major cell envelop component of Gram-negative bacteria. There is no evidence of existence of lipid A in plants. However many gene homologous of the pathway have been identified from the Arabidopsis genome. It suggests that plants may use a similar pathway in synthesizing structural-similar compounds.

Reactions in order:
1. UDP-N-acetyl-α-D-glucosamine + a (3R)-3-hydroxytetradecanoyl-[acp] => UDP-3-O-[(3R)-3-hydroxymyristoyl]-N-acetyl-α-D-glucosamine + a soluble [acyl-carrier protein] (EC 2.3.1.129; UDPNACETYLGLUCOSAMACYLTRANS-RXN)
   enzyme: UDP-N-acetylglucosamine acyltransferase, encoded by DCA25665, DCA1584
2. UDP-3-O-[(3R)-3-hydroxymyristoyl]-N-acetyl-α-D-glucosamine + H2O => UDP-3-O-[(3R)-3-hydroxymyristoyl]-α-D-glucosamine + acetate (EC 3.5.1.108; UDPACYLGLCNACDEACETYL-RXN)
   enzyme: UDP-3-O-acyl-N-acetylglucosamine deacetylase, encoded by DCA40447, DCA40449
3. a (3R)-3-hydroxytetradecanoyl-[acp] + UDP-3-O-[(3R)-3-hydroxymyristoyl]-α-D-glucosamine => UDP-2-N,3-O-bis[(3R)-3-hydroxytetradecanoyl]-α-D-glucosamine + a soluble [acyl-carrier protein] + H+ (EC 2.3.1.191; UDPHYDROXYMYRGLUCOSAMNACETYLTRANS-RXN)
   enzyme: UDP-3-O-(3-hydroxymyristoyl)glucosamine N-acyltransferase, encoded by DCA43148, DCA34873
4. H2O + UDP-2-N,3-O-bis[(3R)-3-hydroxytetradecanoyl]-α-D-glucosamine => 2 H+ + lipid X (E. coli) + UMP (EC 3.6.1.54; LIPIDXSYNTHESIS-RXN)
   enzyme: UDP-2,3-diacylglucosamine diphosphatase, encoded by DCA62276
5. lipid X (E. coli) + UDP-2-N,3-O-bis[(3R)-3-hydroxytetradecanoyl]-α-D-glucosamine => lipid A disaccharide (E. coli) + UDP + H+ (EC 2.4.1.182; LIPIDADISACCHARIDESYNTH-RXN)
   enzyme: lipid A disaccharide synthase, encoded by DCA15664, DCA15668
6. lipid A disaccharide (E. coli) + ATP => lipid IVA (E. coli) + ADP + H+ (EC 2.7.1.130; TETRAACYLDISACC4KIN-RXN)
   enzyme: tetraacyldisaccharide 4'-kinase, encoded by DCA53883

Genes (10): DCA25665, DCA1584, DCA40447, DCA40449, DCA43148, DCA34873, DCA62276, DCA15664, DCA15668, DCA53883
